MapMan bin: Protein homeostasis > ubiquitin-proteasome system > ubiquitin-fold protein conjugation > Cullin-based ubiquitylation complexes > CUL4-DDB1 E3 ubiquitin ligase complexes > substrate adaptor activities > substrate adaptor (ABD1)
Species: Vanilla planifolia
Database: MapMan bin assignment (PLAZA 5.0)
Identifier: 19.2.2.8.3.4.2
Parent bin: Protein homeostasis > ubiquitin-proteasome system > ubiquitin-fold protein conjugation > Cullin-based ubiquitylation complexes > CUL4-DDB1 E3 ubiquitin ligase complexes > substrate adaptor activities

Genes assigned to this bin (3):
- HPP92_003606
- HPP92_014544
- HPP92_022384
